DNA damage response > homologous recombination repair (HR) > BRCC DNA-damage response complex > component RAD51
Spirodela polyrhiza, MapMan bin assignment (PLAZA 5.0)

Identifier: 14.3.2.4
Parent bin: DNA damage response > homologous recombination repair (HR) > BRCC DNA-damage response complex

Genes assigned to this bin (1):
- Spipo0G0055500
